Streptomycin biosynthesis - Bordetella hinzii
KEGG pathway bhz00521
Organism: Bordetella hinzii (Prokaryotes > Bacteria > Betaproteobacteria > Bordetella)
Derived from the reference map by orthology, which does not show that the pathway is active here.
Class: Metabolism > Biosynthesis of other secondary metabolites

Streptomycin is an aminocyclitol-aminoglycoside antibiotic produced by Streptomyces griseus. Streptomycin consists of aminocyclitol (streptidine), 6-deoxyhexose (streptose), and N-methyl-L-glucosamine moieties, which are formed by independent biosynthetic pathways. All of the moieties are derived from D-glucose. The streptidine moiety is synthesized via myo-inositol, which is then oxidized at C-1 and transaminated to give scyllo-inosamine. After phosphorylation, the compound is transamidinated by arginine. The same procedure is repeated at the C-3 position. The streptose moiety is made from D-glucose via a dTDP-glucose pathway. The exact biosynthetic route for the N-methyl-L-glucosamine moiety is unknown, though the biosynthetic gene cluster have been proposed.

dTDP-L-Rha biosynthesis, Glc-1P => dTDP-L-Rha (module M00793, complete in this genome):
(1) D-Glucose 1-phosphate => dTDP-glucose. dTTP + D-Glucose 1-phosphate <=> Diphosphate + dTDP-glucose (R02328, EC 2.7.7.24). Catalysed by glucose-1-phosphate thymidylyltransferase: rmlA1 (ACR54_00145).
(2) dTDP-glucose => dTDP-4-oxo-6-deoxy-D-glucose. dTDP-glucose <=> dTDP-4-oxo-6-deoxy-D-glucose + H2O (R06513, EC 4.2.1.46). Catalysed by dTDP-glucose 4,6-dehydratase: rfbB_2 (ACR54_00143).
(3) dTDP-4-oxo-6-deoxy-D-glucose <=> dTDP-4-dehydro-beta-L-rhamnose (R06514, EC 5.1.3.13). Catalysed by dTDP-4-dehydrorhamnose 3,5-epimerase: rfbC (ACR54_00146).
(4) dTDP-4-dehydro-beta-L-rhamnose => dTDP-L-rhamnose. dTDP-L-rhamnose + NADP+ <=> dTDP-4-dehydro-beta-L-rhamnose + NADPH + H+ (R02777, EC 1.1.1.133). Catalysed by dTDP-4-dehydrorhamnose reductase: rfbD (ACR54_00144).

Further reactions:
- D-Glucose 1-phosphate <=> D-Glucose 6-phosphate (R08639, EC 5.4.2.2). Catalysed by phosphomannomutase / phosphoglucomutase: algC (ACR54_00725).
- 1D-myo-Inositol 3-phosphate => myo-Inositol. 1D-myo-Inositol 3-phosphate + H2O <=> myo-Inositol + Orthophosphate (R01187, EC 3.1.3.25). Catalysed by myo-inositol-1(or 4)-monophosphatase: suhB_1 (ACR54_01216), suhB_3 (ACR54_03917).

Compounds on the reference map, across all species:
D-Glucose; D-Glucose 6-phosphate; D-Glucose 1-phosphate; myo-Inositol; Streptomycin; dTDP-4-dehydro-beta-L-rhamnose; 2,4,6/3,5-Pentahydroxycyclohexanone; dTDP-glucose; Streptidine 6-phosphate; Streptomycin 6-phosphate; 1-Amino-1-deoxy-scyllo-inositol; Dihydrostreptomycin 6-phosphate; 1-Amino-1-deoxy-scyllo-inositol 4-phosphate; 1-Guanidino-1-deoxy-scyllo-inositol 4-phosphate; 1D-1-Guanidino-3-amino-1,3-dideoxy-scyllo-inositol; dTDP-L-rhamnose; dTDP-L-dihydrostreptose; 1D-myo-Inositol 3-phosphate; 1-Guanidino-1-deoxy-scyllo-inositol; 1D-1-Guanidino-1-deoxy-3-dehydro-scyllo-inositol; O-(1->4)-alpha-L-Dihydrostreptosyl-streptidine 6-phosphate; NDP-N-methyl-L-glucosamine; N1-Amidinostreptamine 6-phosphate; dTDP-4-oxo-6-deoxy-D-glucose

Modules complete in this genome:
- dTDP-L-Rha biosynthesis, Glc-1P => dTDP-L-Rha (M00793)

Related pathways:
- Polyketide sugar unit biosynthesis
